Organism: Roseitalea porphyridii MA7-20, genome GCF_004331955.1 (Alphaproteobacteria); 6 of 8 orthologous groups of one pathway present.

- PlsC, 1-acyl-sn-glycerol-3-phosphate acyltransferase (COG0204; EC 2.3.1.51): E0E05_RS00605 (WP_244597857.1, 281 aa), E0E05_RS03055 (WP_131615381.1, 276 aa)
  a 1-acyl-sn-glycero-3-phosphate + an acyl-CoA = a 1,2-diacyl-sn-glycero-3-phosphate + CoA
- CdsA, CDP-diglyceride synthetase (COG0575; EC 2.7.7.41): E0E05_RS08735 (WP_131616355.1, 269 aa)
  a 1,2-diacyl-sn-glycero-3-phosphate + CTP + H(+) = a CDP-1,2-diacyl-sn-glycerol + diphosphate
- Cls, Phosphatidylserine/phosphatidylglycerophosphate/cardiolipin synthase (COG1502; EC 2.7.8.8): E0E05_RS03905 (WP_131615532.1, 541 aa)
  a CDP-1,2-diacyl-sn-glycerol + L-serine = a 1,2-diacyl-sn-glycero-3-phospho-L-serine + CMP + H(+)
- Psd, Phosphatidylserine decarboxylase (COG0688; EC 4.1.1.65): E0E05_RS06405 (WP_131615966.1, 233 aa)
  a 1,2-diacyl-sn-glycero-3-phospho-L-serine + H(+) = a 1,2-diacyl-sn-glycero-3-phosphoethanolamine + CO2
- PgsA, Phosphatidylglycerophosphate synthase (COG0558; EC 2.7.8.5): E0E05_RS01940 (WP_131615165.1, 201 aa), E0E05_RS06635 (WP_131616006.1, 198 aa), E0E05_RS06685 (WP_131616013.1, 184 aa)
  a CDP-1,2-diacyl-sn-glycerol + sn-glycerol 3-phosphate = a 1,2-diacyl-sn-glycero-3-phospho-(1'-sn-glycero-3'-phosphate) + CMP + H(+)
- PgpB, Membrane-associated phospholipid phosphatase (COG0671; EC 3.1.3.27): E0E05_RS13605 (WP_158629374.1, 236 aa), E0E05_RS17225 (WP_131617811.1, 253 aa)
  a 1,2-diacyl-sn-glycero-3-phospho-(1'-sn-glycero-3'-phosphate) + H2O = a 1,2-diacyl-sn-glycero-3-phospho-(1'-sn-glycerol) + phosphate
Not found in this genome: PlsB (COG2937), PgpA (COG1267)

Pathway or system: Phospholipid biosynthesis.
